A KEGG organism pathway
Organism: Leptinotarsa decemlineata (Colorado potato beetle) (Eukaryotes > Animals > Insects > Coleoptera)
The steps and any description are KEGG's general ones. This genome's genes are matched to them by orthology.

Reactions
* Nicotinate D-ribonucleotide <=> Deamino-NAD+. ATP + Nicotinate D-ribonucleotide <=> Diphosphate + Deamino-NAD+ (R03005, EC 2.7.7.1, 2.7.7.18). Catalysed by nicotinamide mononucleotide adenylyltransferase: Nmnat (111517278).
* Deamino-NAD+ => NAD+. ATP + Deamino-NAD+ + L-Glutamine + H2O <=> AMP + Diphosphate + NAD+ + L-Glutamate (R00257, EC 6.3.5.1). Catalysed by NAD+ synthase (glutamine-hydrolysing): Nadsyn (111514218).
* Nicotinate D-ribonucleotide <=> Nicotinate. Nicotinate D-ribonucleotide + Diphosphate + ADP + Orthophosphate <=> Nicotinate + 5-Phospho-alpha-D-ribose 1-diphosphate + ATP + H2O + H+ (R01724, EC 6.3.4.21). Catalysed by nicotinate phosphoribosyltransferase: 111512018.
* Nicotinate D-ribonucleotide => Nicotinate D-ribonucleoside. Nicotinate D-ribonucleotide + H2O <=> Nicotinate D-ribonucleoside + Orthophosphate (R03346, EC 3.1.3.5). Catalysed by 5'-nucleotidase: Nt5b (111501864); 5'-nucleotidase: 111517960.
* Nicotinate D-ribonucleoside <=> Nicotinate. Nicotinate D-ribonucleoside + Orthophosphate <=> Nicotinate + alpha-D-Ribose 1-phosphate + H+ (R02295, EC 2.4.2.1). Catalysed by purine-nucleoside phosphorylase: 111513245.
* Nicotinate D-ribonucleoside => Nicotinate D-ribonucleotide. Nicotinate D-ribonucleotide + ADP <=> Nicotinate D-ribonucleoside + ATP (R03347, EC 2.7.1.173). Catalysed by nicotinamide/nicotinate riboside kinase: 111502524.
* NAD+ => Nicotinamide. NAD+ + H2O <=> Nicotinamide + ADP-ribose (R00102, EC 3.2.2.6). Catalysed by NAD(+) hydrolase SARM1: Sarm (111510147).
* Nicotinamide D-ribonucleotide <=> NAD+. ATP + Nicotinamide D-ribonucleotide <=> Diphosphate + NAD+ (R00137, EC 2.7.7.1, 2.7.7.18). Catalysed by nicotinamide mononucleotide adenylyltransferase: Nmnat.
* NAD+ => NADP+. ATP + NAD+ <=> ADP + NADP+ (R00104, EC 2.7.1.23). Catalysed by NAD+ kinase: Nadk2 (111507006), 111513033.
* NAD+ => Nicotinamide. NAD+ + Histone N6-acetyl-L-lysine + H2O <=> Nicotinamide + Histone-L-lysine + O-Acetyl-ADP-ribose + H+ (R10633, EC 2.3.1.286). Catalysed by NAD-dependent protein deacetylase sirtuin 1: Sirt1 (111510888); NAD-dependent protein deacetylase sirtuin 2: Sirt2 (111514806); NAD-dependent protein deacetylase/lipoamidase sirtuin 4: Sirt4 (111508192); NAD-dependent protein deacetylase sirtuin 5: 111510871; NAD-dependent protein deacetylase sirtuin 6: Sirt6 (111509499); NAD-dependent protein deacetylase sirtuin 7: Sirt7 (111508162).
* NAD+ => Nicotinamide. NAD+ + Protein N6-acetyl-L-lysine + H2O <=> Nicotinamide + Protein lysine + O-Acetyl-ADP-ribose + H+ (R10634, EC 2.3.1.286). Catalysed by NAD-dependent protein deacetylase sirtuin 1: Sirt1; NAD-dependent protein deacetylase sirtuin 2: Sirt2; NAD-dependent protein deacetylase/lipoamidase sirtuin 4: Sirt4; NAD-dependent protein deacetylase sirtuin 5: 111510871; NAD-dependent protein deacetylase sirtuin 6: Sirt6; NAD-dependent protein deacetylase sirtuin 7: Sirt7.
* NAD+ <=> NADP+. NADPH + NAD+ + H+ <=> NADP+ + NADH + H+ (R13176, EC 7.1.1.1). Catalysed by proton-translocating NAD(P)+ transhydrogenase: 111505668.
* Nicotinamide D-ribonucleotide => Nicotinamide-beta-riboside. Nicotinamide D-ribonucleotide + H2O <=> Nicotinamide-beta-riboside + Orthophosphate (R02323, EC 3.1.3.5). Catalysed by 5'-nucleotidase: Nt5b; 5'-nucleotidase: 111517960.
* Nicotinamide-beta-riboside <=> Nicotinamide. Nicotinamide-beta-riboside + Orthophosphate <=> Nicotinamide + alpha-D-Ribose 1-phosphate (R02294, EC 2.4.2.1). Catalysed by purine-nucleoside phosphorylase: 111513245.
* Nicotinamide-beta-riboside => Nicotinamide D-ribonucleotide. ATP + Nicotinamide-beta-riboside <=> ADP + Nicotinamide D-ribonucleotide (R02324, EC 2.7.1.22). Catalysed by nicotinamide/nicotinate riboside kinase: 111502524.

The pathway described above: Nicotinate and nicotinamide metabolism - Leptinotarsa decemlineata (Colorado potato beetle)
KEGG pathway ldc00760
Class: Metabolism > Metabolism of cofactors and vitamins
